Organism: Aegilops tauschii
Source: MapMan bin assignment (PLAZA 5.0)

Genes assigned to this bin (11):
AET6Gv20783500, AET2Gv20576000, AET3Gv20233000, AET4Gv20119600, AET1Gv20714200, AET4Gv20032500, AET7Gv20628200, AET2Gv20730700, AET3Gv20782100, AET2Gv21163400, AET4Gv20677800

MapMan bin: Phytohormone action > signalling peptides > CRP (cysteine-rich-peptide) category > EPF/EPFL-peptide activity > EPF/EPFL-precursor polypeptide
Identifier: 11.10.2.3.1
Parent bin: Phytohormone action > signalling peptides > CRP (cysteine-rich-peptide) category > EPF/EPFL-peptide activity
